Pathway: Ribosome - Bradyrhizobium guangzhouense
KEGG pathway bgz03010
Organism: Bradyrhizobium guangzhouense (Prokaryotes > Bacteria > Alphaproteobacteria > Bradyrhizobium)
The steps and any description are KEGG's general ones. This genome's genes are matched to them by orthology.
Only part of this genome's gene assignments is listed here.
Class: Genetic Information Processing > Translation

## Genes
  rplK (XH91_14460): large subunit ribosomal protein L11 [K02867]
  XH91_14590: 50S ribosomal protein L14 [K02874]
  XH91_14635: 50S ribosomal protein L15 [K02876]
  rplU (XH91_02500): large subunit ribosomal protein L21 [K02888]
  rpmG (XH91_15500): large subunit ribosomal protein L33 [K02913]
  XH91_30455: 50S ribosomal protein L36 [K02919]
  XH91_14655: 30S ribosomal protein S11 [K02948]
  XH91_14585: 30S ribosomal protein S17 [K02961]
  rpsR (XH91_20375): small subunit ribosomal protein S18 [K02963]
  rpsB (XH91_16635): small subunit ribosomal protein S2 [K02967]
  rpsU (XH91_06995): small subunit ribosomal protein S21 [K02970]
  rpsU (XH91_07365): small subunit ribosomal protein S21 [K02970]
  XH91_12880: 30S ribosomal protein S4 [K02986]
  XH91_14610: 30S ribosomal protein S8 [K02994]
